Organism: Quercus lobata
Source: MapMan bin assignment (PLAZA 5.0)

Genes assigned to this bin (1):
- LOC115956597 (Nucleic acid-binding, OB-fold-like protein)

MapMan bin: Protein biosynthesis > organelle machinery > translation initiation > initiation factor (IF-1)
Identifier: 17.7.3.2
Parent bin: Protein biosynthesis > organelle machinery > translation initiation
